Organism: Rattus norvegicus (translated from human by orthology)
Evidence: text mining, prediction, high-throughput screens or automatic expansion of pathway diagrams; not curated as such by hand

Text-mined or predicted regulation:
1. Transcription factors without a cited paper, each regulates transcription of [this gene product]: A0A8I5ZMQ8, Egr1, Esr1, Ets1, Foxa1, Foxp1, Hnf4a, Tal1, Tfap2c, Zfp263 [PAZAR, DoRothEA confidence D]

Target: A6HEB0
Identifier: A6HEB0